1-deoxy-D-xylulose 5-phosphate biosynthesis in Agrobacterium tumefaciens str. B6

Class: Metabolic intermediate biosynthesis. Proteins placed by automatic annotation (unreviewed entries).

Sub-pathway: 1-deoxy-D-xylulose 5-phosphate from D-glyceraldehyde 3-phosphate and pyruvate
Step 1 of 1: 1-deoxy-D-xylulose-5-phosphate synthase (EC 2.2.1.7). Genes: dxs (AGR4A_Cc50077, A0A822V327)
  D-glyceraldehyde 3-phosphate + pyruvate + H(+) = 1-deoxy-D-xylulose 5-phosphate + CO2 [RHEA:12605]
